Organism: Mus musculus (translated from human by orthology)
Evidence: text mining, prediction, high-throughput screens or automatic expansion of pathway diagrams; not curated as such by hand

Text-mined or predicted regulation:
Transcription factors without a cited paper, each regulates transcription of [this gene product]: Cebpa, E2f4 [PAZAR, DoRothEA confidence D]; Nrf1, Thap11, Zfp644 [ReMap, DoRothEA confidence D]

Target: Tmem70
Identifier: A0A0R4J272